Fatty acid biosynthesis - Rathayibacter rathayi
KEGG pathway rry00061
Organism: Rathayibacter rathayi (Prokaryotes > Bacteria > Actinomycetota > Rathayibacter)
Projected from a reference pathway through KEGG orthologs, so not all of it need apply to this organism.
Class: Metabolism > Lipid metabolism

Fatty acid biosynthesis, initiation (module M00082, partly present)
Step 1: Acetyl-CoA <=> Malonyl-CoA. ATP + Acetyl-CoA + HCO3- <=> ADP + Orthophosphate + Malonyl-CoA (R00742, EC 6.4.1.2). Catalysed by acetyl-CoA/propionyl-CoA/long-chain acyl-CoA carboxylase, biotin carboxylase, biotin carboxyl carrier protein: C1O28_09285.
Step 2: Malonyl-CoA => Malonyl-[acyl-carrier protein]. Malonyl-CoA + Acyl-carrier protein <=> CoA + Malonyl-[acyl-carrier protein] (R01626, EC 2.3.1.39). Catalysed by [acyl-carrier-protein] S-malonyltransferase: C1O28_07095.
Step 3: From the substrate of step 1: Acetyl-CoA => Acetyl-[acyl-carrier protein]. Reaction R01624. No gene is listed for this step.
Step 4: Acetyl-[acyl-carrier protein] + Malonyl-[acyl-carrier protein] => Acetoacetyl-[acp]. Acetyl-[acyl-carrier protein] + Malonyl-[acyl-carrier protein] <=> Acetoacetyl-[acp] + CO2 + Acyl-carrier protein (R04355, EC 2.3.1.179). Catalysed by 3-oxoacyl-[acyl-carrier-protein] synthase II: C1O28_07110.
- Alternative to steps 3-4: Acetyl-CoA + Malonyl-[acyl-carrier protein] => Acetoacetyl-[acp]. Acetyl-CoA + Malonyl-[acyl-carrier protein] <=> Acetoacetyl-[acp] + CoA + CO2 (R10707, EC 2.3.1.180). Catalysed by 3-oxoacyl-[acyl-carrier-protein] synthase III: C1O28_07100.

Further reactions
- Acetoacetyl-[acp] <=> (3R)-3-Hydroxybutanoyl-[acyl-carrier protein]. (3R)-3-Hydroxybutanoyl-[acyl-carrier protein] + NADP+ <=> Acetoacetyl-[acp] + NADPH + H+ (R04533, EC 1.1.1.100). Catalysed by 3-oxoacyl-[acyl-carrier protein] reductase: C1O28_07855.
- Butyryl-[acp] + Malonyl-[acyl-carrier protein] => 3-Oxohexanoyl-[acp]. Butyryl-[acp] + Malonyl-[acyl-carrier protein] <=> 3-Oxohexanoyl-[acp] + CO2 + Acyl-carrier protein (R04952, EC 2.3.1.179). Catalysed by 3-oxoacyl-[acyl-carrier-protein] synthase II: C1O28_07110.
- 3-Oxohexanoyl-[acp] <=> (3R)-3-Hydroxyhexanoyl-[acyl-carrier protein]. (3R)-3-Hydroxyhexanoyl-[acyl-carrier protein] + NADP+ <=> 3-Oxohexanoyl-[acp] + NADPH + H+ (R04953, EC 1.1.1.100). Catalysed by 3-oxoacyl-[acyl-carrier protein] reductase: C1O28_07855.
- Hexanoyl-[acp] + Malonyl-[acyl-carrier protein] => 3-Oxooctanoyl-[acp]. Hexanoyl-[acp] + Malonyl-[acyl-carrier protein] <=> 3-Oxooctanoyl-[acp] + CO2 + Acyl-carrier protein (R04957, EC 2.3.1.179). Catalysed by 3-oxoacyl-[acyl-carrier-protein] synthase II: C1O28_07110.
- 3-Oxooctanoyl-[acp] <=> (3R)-3-Hydroxyoctanoyl-[acyl-carrier protein]. (3R)-3-Hydroxyoctanoyl-[acyl-carrier protein] + NADP+ <=> 3-Oxooctanoyl-[acp] + NADPH + H+ (R04536, EC 1.1.1.100). Catalysed by 3-oxoacyl-[acyl-carrier protein] reductase: C1O28_07855.
- Octanoyl-[acp] + Malonyl-[acyl-carrier protein] => 3-Oxodecanoyl-[acp]. Octanoyl-[acp] + Malonyl-[acyl-carrier protein] <=> 3-Oxodecanoyl-[acp] + CO2 + Acyl-carrier protein (R04960, EC 2.3.1.179). Catalysed by 3-oxoacyl-[acyl-carrier-protein] synthase II: C1O28_07110.
- 3-Oxodecanoyl-[acp] <=> (3R)-3-Hydroxydecanoyl-[acyl-carrier protein]. (3R)-3-Hydroxydecanoyl-[acyl-carrier protein] + NADP+ <=> 3-Oxodecanoyl-[acp] + NADPH (R04534, EC 1.1.1.100). Catalysed by 3-oxoacyl-[acyl-carrier protein] reductase: C1O28_07855.
- Decanoyl-[acp] + Malonyl-[acyl-carrier protein] => 3-Oxododecanoyl-[acp]. Decanoyl-[acp] + Malonyl-[acyl-carrier protein] <=> 3-Oxododecanoyl-[acp] + CO2 + Acyl-carrier protein (R04963, EC 2.3.1.179). Catalysed by 3-oxoacyl-[acyl-carrier-protein] synthase II: C1O28_07110.
- 3-Oxododecanoyl-[acp] <=> (3R)-3-Hydroxydodecanoyl-[acyl-carrier protein]. (3R)-3-Hydroxydodecanoyl-[acyl-carrier protein] + NADP+ <=> 3-Oxododecanoyl-[acp] + NADPH + H+ (R04964, EC 1.1.1.100). Catalysed by 3-oxoacyl-[acyl-carrier protein] reductase: C1O28_07855.
- Dodecanoyl-[acyl-carrier protein] + Malonyl-[acyl-carrier protein] => 3-Oxotetradecanoyl-[acp]. Dodecanoyl-[acyl-carrier protein] + Malonyl-[acyl-carrier protein] <=> 3-Oxotetradecanoyl-[acp] + CO2 + Acyl-carrier protein (R04726, EC 2.3.1.179). Catalysed by 3-oxoacyl-[acyl-carrier-protein] synthase II: C1O28_07110.
- 3-Oxotetradecanoyl-[acp] <=> (3R)-3-Hydroxytetradecanoyl-[acyl-carrier protein]. (3R)-3-Hydroxytetradecanoyl-[acyl-carrier protein] + NADP+ <=> 3-Oxotetradecanoyl-[acp] + NADPH + H+ (R04566, EC 1.1.1.100). Catalysed by 3-oxoacyl-[acyl-carrier protein] reductase: C1O28_07855.
- Tetradecanoyl-[acp] + Malonyl-[acyl-carrier protein] => 3-Oxohexadecanoyl-[acp]. Tetradecanoyl-[acp] + Malonyl-[acyl-carrier protein] <=> 3-Oxohexadecanoyl-[acp] + CO2 + Acyl-carrier protein (R04968, EC 2.3.1.179). Catalysed by 3-oxoacyl-[acyl-carrier-protein] synthase II: C1O28_07110.
- 3-Oxohexadecanoyl-[acp] <=> (3R)-3-Hydroxypalmitoyl-[acyl-carrier protein]. (3R)-3-Hydroxypalmitoyl-[acyl-carrier protein] + NADP+ <=> 3-Oxohexadecanoyl-[acp] + NADPH + H+ (R04543, EC 1.1.1.100). Catalysed by 3-oxoacyl-[acyl-carrier protein] reductase: C1O28_07855.
- Hexadecanoic acid => Palmitoyl-CoA. ATP + Hexadecanoic acid + CoA <=> AMP + Palmitoyl-CoA + Diphosphate (R01280, EC 6.2.1.3). Catalysed by long-chain-fatty-acid---CoA ligase: C1O28_02075, C1O28_03045, C1O28_04795, C1O28_06590.
- Acyl-[acyl-carrier protein] + Malonyl-[acyl-carrier protein] => 3-Oxoacyl-[acyl-carrier protein]. Acyl-[acyl-carrier protein] + Malonyl-[acyl-carrier protein] <=> 3-Oxoacyl-[acyl-carrier protein] + CO2 + Acyl-carrier protein (R02768, EC 2.3.1.179). Catalysed by 3-oxoacyl-[acyl-carrier-protein] synthase II: C1O28_07110.
- 3-Oxoacyl-[acyl-carrier protein] <=> (3R)-3-Hydroxyacyl-[acyl-carrier protein]. (3R)-3-Hydroxyacyl-[acyl-carrier protein] + NADP+ <=> 3-Oxoacyl-[acyl-carrier protein] + NADPH + H+ (R02767, EC 1.1.1.100). Catalysed by 3-oxoacyl-[acyl-carrier protein] reductase: C1O28_07855.
- Hexadecanoyl-[acp] + Malonyl-[acyl-carrier protein] => 3-Oxostearoyl-[acp]. Hexadecanoyl-[acp] + Malonyl-[acyl-carrier protein] <=> 3-Oxostearoyl-[acp] + Acyl-carrier protein + CO2 (R07762, EC 2.3.1.179). Catalysed by 3-oxoacyl-[acyl-carrier-protein] synthase II: C1O28_07110.
- 3-Oxostearoyl-[acp] <=> (3R)-3-Hydroxyoctadecanoyl-[acyl-carrier protein]. 3-Oxostearoyl-[acp] + NADPH + H+ <=> (3R)-3-Hydroxyoctadecanoyl-[acyl-carrier protein] + NADP+ (R07763, EC 1.1.1.100). Catalysed by 3-oxoacyl-[acyl-carrier protein] reductase: C1O28_07855.
- Long-chain fatty acid => Long-chain acyl-CoA. ATP + Long-chain fatty acid + CoA <=> AMP + Diphosphate + Long-chain acyl-CoA (R00390, EC 6.2.1.3). Catalysed by long-chain-fatty-acid---CoA ligase: C1O28_02075, C1O28_03045, C1O28_04795, C1O28_06590.

Compounds on the reference map, across all species
Acetyl-CoA; Malonyl-CoA; Palmitoyl-CoA; Acyl-[acyl-carrier protein]; Acyl-carrier protein; Hexadecanoic acid; Malonate; Long-chain fatty acid; 3-Oxoacyl-[acyl-carrier protein]; trans-2,3-Dehydroacyl-[acyl-carrier protein]; (9Z)-Octadecenoic acid; Oleoyl-[acyl-carrier protein]; Malonyl-[acyl-carrier protein]; (3R)-3-Hydroxyacyl-[acyl-carrier protein]; Octadecanoic acid; Decanoic acid; Dodecanoic acid; Long-chain acyl-CoA; Acetyl-[acyl-carrier protein]; Octadecanoyl-[acyl-carrier protein]; cis-Dec-3-enoyl-[acp]; But-2-enoyl-[acyl-carrier protein]; (3R)-3-Hydroxybutanoyl-[acyl-carrier protein]; (3R)-3-Hydroxydecanoyl-[acyl-carrier protein]; (3R)-3-Hydroxyoctanoyl-[acyl-carrier protein]; (3R)-3-Hydroxypalmitoyl-[acyl-carrier protein]; (3R)-3-Hydroxytetradecanoyl-[acyl-carrier protein]; Dodecanoyl-[acyl-carrier protein]; Acetoacetyl-[acp]; Butyryl-[acp]; 3-Oxohexanoyl-[acp]; (3R)-3-Hydroxyhexanoyl-[acyl-carrier protein]; trans-Hex-2-enoyl-[acp]; Hexanoyl-[acp]; 3-Oxooctanoyl-[acp]; trans-Oct-2-enoyl-[acp]; Octanoyl-[acp]; 3-Oxodecanoyl-[acp]; trans-Dec-2-enoyl-[acp]; Decanoyl-[acp]; 3-Oxododecanoyl-[acp]; (3R)-3-Hydroxydodecanoyl-[acyl-carrier protein]; trans-Dodec-2-enoyl-[acp]; 3-Oxotetradecanoyl-[acp]; trans-Tetradec-2-enoyl-[acp]; Tetradecanoyl-[acp]; 3-Oxohexadecanoyl-[acp]; trans-Hexadec-2-enoyl-[acp]; Hexadecanoyl-[acp]; Octanoic acid; Tetradecanoic acid; (9Z)-Hexadecenoic acid; 3-Oxostearoyl-[acp]; (3R)-3-Hydroxyoctadecanoyl-[acyl-carrier protein]; (2E)-Octadecenoyl-[acp]; Hexadecenoyl-[acyl-carrier protein]; Long-chain acyl-[acyl-carrier protein]; n-7 Unsaturated acyl-[acyl-carrier protein]

Modules complete in this genome
- beta-Oxidation, acyl-CoA synthesis (M00086)

Related pathways
- Citrate cycle (TCA cycle); Fatty acid degradation; Mycolic acid biosynthesis; beta-Alanine metabolism; Glycerolipid metabolism; Glycerophospholipid metabolism; Pyruvate metabolism; Lipoic acid metabolism
